One subsystem of Path2Models BMID000000140519, a genome-scale metabolic model of Carnobacterium sp. (strain 17-4): 34 reactions and 46 genes.
The model assigns no subsystems; reactions are grouped by the KEGG pathway of their KEGG reaction, so a group may be only a fragment of its pathway. Arrows are two-way because the pipeline did not curate directions.

reaction | equation | compartment | EC | gene rule | PMID
L-Glutamate:ammonia ligase (ADP-forming) | H(+) + L-glutamine zwitterion + ADP + phosphate <=> NH4(+) + ATP + L-glutamate | intracellular | 6.3.1.2 | CAR_c13090 or CAR_c13110 or MetaCyc_GHHT_1309_MONOMER or MetaCyc_GHHT_1311_MONOMER | -
L-Glutamate:NADP+ oxidoreductase (deaminating) | H2O + NADP(+) + L-glutamate <=> H(+) + NH4(+) + 2-oxoglutarate + NADPH | intracellular | 1.4.1.13, 1.4.1.2, 1.4.1.3, 1.4.1.4 | CAR_c09170 | -
N2-Acetyl-L-ornithine:2-oxoglutarate aminotransferase | 2-oxoglutarate + N(2)-acetyl-L-ornithine zwitterion <=> 2-acetamido-5-oxopentanoate + L-glutamate | intracellular | 2.6.1.11 | CAR_c04210 or MetaCyc_GHHT_421_MONOMER | -
N-acetyl-L-glutamate-5-semialdehyde:NADP+ 5-oxidoreductase (phosphrylating) | H(+) + N-acetyl-L-gamma-glutamyl phosphate(3-) + NADPH <=> 2-acetamido-5-oxopentanoate + NADP(+) + phosphate | intracellular | 1.2.1.38 | CAR_c04180 or MetaCyc_GHHT_418_MONOMER | -
L-Proline:NADP+ 5-oxidoreductase | 2 H(+) + (S)-1-pyrroline-5-carboxylate + NADPH <=> L-proline + NADP(+) | intracellular | 1.5.1.2 | CAR_c02290 or MetaCyc_GHHT_229_MONOMER | -
trans-4-Hydroxy-L-proline:NADP+ 5-oxidoreductase | H(+) + H(+) + NADPH + 1-pyrroline-3-hydroxy-5-carboxylate <=> NADP(+) + trans-4-hydroxy-L-proline zwitterion | intracellular | 1.5.1.12, 1.5.1.2 | CAR_c02290 | -
trans-4-Hydroxy-L-proline:NAD+ 5-oxidoreductase | H(+) + H(+) + NADH(2-) + 1-pyrroline-3-hydroxy-5-carboxylate <=> NAD(+) + trans-4-hydroxy-L-proline zwitterion | intracellular | 1.5.1.12, 1.5.1.2 | CAR_c02290 | -
trans-4-Hydroxy-L-proline:(acceptor) oxidoreductase | H(+) + FADH2 + 1-pyrroline-3-hydroxy-5-carboxylate <=> trans-4-hydroxy-L-proline zwitterion + FAD | intracellular | 1.5.-.-, 1.5.1.12, 1.5.99.8 | CAR_c02290 | -
L-Proline:NAD+ 5-oxidoreductase | H(+) + H(+) + NADH(2-) + (S)-1-pyrroline-5-carboxylate <=> L-proline + NAD(+) | intracellular | 1.5.1.2, 1.5.99.8 | CAR_c02290 | -
4-aminobutanal:NAD+ 1-oxidoreductase | H2O + 4-ammoniobutanal + NAD(+) <=> 2 H(+) + NADH(2-) + 4-aminobutanoate | intracellular | 1.2.1.-, 1.2.1.19, 1.2.1.3 | CAR_c19210 | -
4-Aminobutyraldehyde:NAD+ oxidoreductase | H2O + 4-ammoniobutanal + NADP(+) <=> 2 H(+) + 4-aminobutanoate + NADPH | intracellular | 1.2.1.3 | CAR_c19210 | -
N4-Acetylaminobutanal:NAD+ oxidoreductase | 2 H(+) + NADH(2-) + 4-acetamidobutanoate <=> 4-acetamidobutanal + H2O + NAD(+) | intracellular | 1.2.1.3 | CAR_c19210 or MetaCyc_GHHT_1921_MONOMER | -
L-glutamate:NAD+ oxidoreductase (deaminating) | H2O + NAD(+) + L-glutamate <=> H(+) + NADH(2-) + NH4(+) + 2-oxoglutarate | intracellular | 1.4.1.2, 1.4.1.3, 1.4.1.4 | CAR_c09170 or MetaCyc_GHHT_917_MONOMER | -
L-erythro-4-hydroxyglutamate:2-oxoglutarate aminotransferase | 2-oxoglutarate + 4-hydroxy-L-glutamate(1-) <=> L-glutamate + D-4-hydroxy-2-oxoglutarate | intracellular | 2.6.1.1, 2.6.1.23 | CAR_c07190 | -
D-Aspartate:2-oxoglutarate aminotransferase | 4-hydroxy-L-glutamate(1-) + oxaloacetate <=> D-4-hydroxy-2-oxoglutarate + D-aspartate(1-) | intracellular | 2.6.1.21 | CAR_c07190 | -
D-4-Hydroxy-2-oxoglutarate glyoxylate-lyase | pyruvate + glyoxylate <=> D-4-hydroxy-2-oxoglutarate | intracellular | 4.1.1.3, 4.1.2.14, 4.1.3.16 | CAR_c13490 or CAR_c13520 or CAR_c14980 or CAR_c20890 or CAR_c23550 | -
acetyl-CoA:L-glutamate N-acetyltransferase | H(+) + CoA + N-acetyl-L-glutamate(2-) <=> acetyl-CoA(4-) + L-glutamate | intracellular | 2.1.4.1, 2.3.1.1 | CAR_c04190 or MetaCyc_GHHT_419_MONOMER | -
N2-Acetyl-L-ornithine:L-glutamate N-acetyltransferase | L-ornithinium(1+) + N-acetyl-L-glutamate(2-) <=> N(2)-acetyl-L-ornithine zwitterion + L-glutamate | intracellular | 2.3.1.35 | CAR_c04190 or MetaCyc_GHHT_419_MONOMER | -
N2-Acetyl-L-ornithine amidohydrolase | H2O + N(2)-acetyl-L-ornithine zwitterion <=> L-ornithinium(1+) + acetate | intracellular | 3.5.1.14, 3.5.1.16 | CAR_c04190 or MetaCyc_GHHT_2453_MONOMER | -
Carbamoyl-phosphate:L-ornithine carbamoyltransferase | H(+) + L-citrulline zwitterion + phosphate <=> L-ornithinium(1+) + carbamoyl phosphate(2-) | intracellular | 2.1.3.3 | CAR_c04220 or CAR_c19660 or MetaCyc_GHHT_422_MONOMER or MetaCyc_GHHT_1966_MONOMER | -
ATP:carbamate phosphotransferase | 2 H(+) + carbamoyl phosphate(2-) + ADP <=> CO(2) + NH4(+) + ATP | intracellular | 2.7.2.2 | CAR_c17700 or CAR_c19640 or MetaCyc_GHHT_1770_MONOMER or MetaCyc_GHHT_1964_MONOMER | -
Carbon-dioxide:ammonia ligase (ADP-forming,carbamate-phosphorylating) | 3 H(+) + carbamoyl phosphate(2-) + 2 ADP + phosphate <=> CO(2) + NH4(+) + H2O + 2 ATP | intracellular | 6.3.4.16 | CAR_c17700 or CAR_c19640 | -
L-Arginine iminohydrolase | H2O + L-argininium(1+) <=> NH4(+) + L-citrulline zwitterion | intracellular | 3.5.3.15, 3.5.3.6 | CAR_c19670 or MetaCyc_GHHT_1963_MONOMER | -
L-Citrulline:L-aspartate ligase (AMP-forming) | H(+) + diphosphate(3-) + AMP + (N(omega)-L-arginino)succinate(1-) <=> L-citrulline zwitterion + ATP + L-aspartate(1-) | intracellular | 6.3.4.5 | CAR_c10940 or MetaCyc_GHHT_1094_MONOMER | -
L-Arginine,NADPH:oxygen oxidoreductase (nitric-oxide-forming) | 4 H2O + 2 L-citrulline zwitterion + 2 nitric oxide + 3 NADP(+) <=> H(+) + 4 dioxygen + 3 NADPH + 2 L-argininium(1+) | intracellular | 1.14.13.165, 1.14.13.39 | CAR_c19670 | -
2-(Nomega-L-arginino)succinate arginine-lyase (fumarate-forming) | L-argininium(1+) + fumarate(2-) <=> (N(omega)-L-arginino)succinate(1-) | intracellular | 4.3.2.1 | CAR_c10950 or MetaCyc_GHHT_1095_MONOMER | -
Creatinine iminohydrolase | H(+) + creatinine + H2O <=> NH4(+) + N-methylhydantoin | intracellular | 3.5.4.1, 3.5.4.21 | CAR_c00490 | -
L-Glutamine amidohydrolase | H2O + L-glutamine zwitterion <=> NH4(+) + L-glutamate | intracellular | 1.4.1.13, 1.4.7.1, 3.5.1.2, 3.5.1.38, 4.3.3.6, 6.3.5.4, 6.3.5.5 | CAR_c13090 or CAR_c13110 or MetaCyc_GHHT_1214_MONOMER or MetaCyc_GHHT_1215_MONOMER | -
ATP:L-glutamate 5-phosphotransferase | ATP + L-glutamate <=> L-gamma-glutamyl phosphate(2-) + ADP | intracellular | 2.7.2.11 | CAR_c02640 or MetaCyc_GHHT_264_MONOMER | -
L-glutamate-5-semialdehyde:NADP+ 5-oxidoreductase (phosphorylating) | H(+) + L-gamma-glutamyl phosphate(2-) + NADPH <=> L-glutamic 5-semialdehyde zwitterion + NADP(+) + phosphate | intracellular | 1.2.1.41 | CAR_c02630 or MetaCyc_GHHT_263_MONOMER | -
R03314 | H(+) + H2O + (S)-1-pyrroline-5-carboxylate <=> L-glutamic 5-semialdehyde zwitterion | intracellular | - | - | -
N-succinyl-L-glutamate 5-semialdehyde:NAD+ oxidoreductase | 2 H(+) + NADH(2-) + N-(3-carboxylatopropanoyl)-L-glutamate(3-) <=> N-succinyl-L-glutamic 5-semialdehyde(2-) + H2O + NAD(+) | intracellular | 1.2.1.71 | MetaCyc_GHHT_1921_MONOMER | -
L-proline:(acceptor) oxidoreductase | H(+) + AH2 + (S)-1-pyrroline-5-carboxylate <=> L-proline + an oxidized electron acceptor | intracellular | 1.5.99.8 | CAR_c02290 | -
ATP:N-acetyl-L-glutamate 5-phosphotransferase | ATP + N-acetyl-L-glutamate(2-) <=> N-acetyl-L-gamma-glutamyl phosphate(3-) + ADP | intracellular | 2.7.2.8 | CAR_c04200 or MetaCyc_GHHT_420_MONOMER | -

Subsystem: Arginine and proline metabolism